One subsystem of AGORA2 Treponema medium ATCC 700293, a genome-scale metabolic model of Treponema medium ATCC 700293, version 2.01: 249 reactions.

1. meso-2,6-Diaminoheptanedioate diffusion extracellular to periplasm
   meso-2,6-Diaminoheptanedioate [extracellular space] ⇌ meso-2,6-Diaminoheptanedioate [periplasm]

2. M-diaminopimelic acid ABC transport, periplasmatic
   meso-2,6-Diaminoheptanedioate [periplasm] + ATP [cytosol] + Water [cytosol] → meso-2,6-Diaminoheptanedioate [cytosol] + ADP [cytosol] + proton [cytosol] + hydrogenphosphate [cytosol]

3. 4-hydroxybenzoate diffusion extracellular to periplasm
   4-hydroxybenzoate [extracellular space] ⇌ 4-hydroxybenzoate [periplasm]

4. 4-Hydroxybenzoate transport via proton symport, periplasmatic
   4-hydroxybenzoate [periplasm] + proton [periplasm] ⇌ 4-hydroxybenzoate [cytosol] + proton [cytosol]

5. 5-Aminopentanoate diffusion extracellular to periplasm
   5-Aminopentanoate [extracellular space] ⇌ 5-Aminopentanoate [periplasm]

6. 5-Aminopentanoate transport via proton symport, periplasmatic
   5-Aminopentanoate [periplasm] + proton [periplasm] ⇌ 5-Aminopentanoate [cytosol] + proton [cytosol]

7. acetaldehyde diffusion extracellular to periplasm
   Acetaldehyde [extracellular space] ⇌ Acetaldehyde [periplasm]

8. Acetaldehyde Reversible Transport, periplasmatic
   Acetaldehyde [periplasm] ⇌ Acetaldehyde [cytosol]

9. N-acetyl-D-glucosamine diffusion extracellular to periplasm
   N-acetyl-D-glucosamine [extracellular space] ⇌ N-acetyl-D-glucosamine [periplasm]

10. N-Acetyl-D-glucosamine transport via PEP:Pyr PTS, periplasmatic
   N-acetyl-D-glucosamine [periplasm] + Phosphoenolpyruvate [cytosol] → N-acetyl-D-glucosamine 6-phosphate(2-) [cytosol] + Pyruvate [cytosol]

11. acetate diffusion extracellular to periplasm
   Acetate [extracellular space] ⇌ Acetate [periplasm]

12. acetate transporter, periplasmatic
   Acetate [periplasm] ⇌ Acetate [cytosol]

13. Adenine diffusion extracellular to periplasm
   Adenine [extracellular space] ⇌ Adenine [periplasm]

14. adenine transport in via proton symport, reversible, periplasmatic
   Adenine [periplasm] + proton [periplasm] ⇌ Adenine [cytosol] + proton [cytosol]

15. Adenosylcobalamin diffusion extracellular to periplasm
   Adenosylcobalamin [extracellular space] ⇌ Adenosylcobalamin [periplasm]

16. Adenosylcobalamin transport via ABC system, periplasmatic
   Adenosylcobalamin [periplasm] + ATP [cytosol] + Water [cytosol] → Adenosylcobalamin [cytosol] + ADP [cytosol] + proton [cytosol] + hydrogenphosphate [cytosol]

17. L-alanyl-L-aspartate diffusion extracellular to periplasm
   L-alanyl-L-aspartate [extracellular space] ⇌ L-alanyl-L-aspartate [periplasm]

18. L-alanyl-L-aspartate transport via ABC system, periplasmatic
   L-alanyl-L-aspartate [periplasm] + ATP [cytosol] + Water [cytosol] → ADP [cytosol] + L-alanyl-L-aspartate [cytosol] + proton [cytosol] + hydrogenphosphate [cytosol]

19. L-alanyl-L-glutamine diffusion extracellular to periplasm
   L-alanyl-L-glutamine [extracellular space] ⇌ L-alanyl-L-glutamine [periplasm]

20. L-alanyl-L-glutamine transport via ABC system, periplasmatic
   L-alanyl-L-glutamine [periplasm] + ATP [cytosol] + Water [cytosol] → ADP [cytosol] + L-alanyl-L-glutamine [cytosol] + proton [cytosol] + hydrogenphosphate [cytosol]

21. L-alanyl-L-glutamate diffusion extracellular to periplasm
   L-alanyl-L-glutamate [extracellular space] ⇌ L-alanyl-L-glutamate [periplasm]

22. L-alanyl-L-glutamate transport via ABC system, periplasmatic
   L-alanyl-L-glutamate [periplasm] + ATP [cytosol] + Water [cytosol] → ADP [cytosol] + L-alanyl-L-glutamate [cytosol] + proton [cytosol] + hydrogenphosphate [cytosol]

23. L-alanylglycine diffusion extracellular to periplasm
   L-alanylglycine [extracellular space] ⇌ L-alanylglycine [periplasm]

24. L-alanylglycine transport via ABC system, periplasmatic
   L-alanylglycine [periplasm] + ATP [cytosol] + Water [cytosol] → ADP [cytosol] + L-alanylglycine [cytosol] + proton [cytosol] + hydrogenphosphate [cytosol]

25. L-alanyl-L-histidine diffusion extracellular to periplasm
   L-alanyl-L-histidine [extracellular space] ⇌ L-alanyl-L-histidine [periplasm]

26. L-alanyl-L-histidine transport via ABC system, periplasmatic
   L-alanyl-L-histidine [periplasm] + ATP [cytosol] + Water [cytosol] → ADP [cytosol] + L-alanyl-L-histidine [cytosol] + proton [cytosol] + hydrogenphosphate [cytosol]

27. L-alanyl-L-leucine diffusion extracellular to periplasm
   L-alanyl-L-leucine [extracellular space] ⇌ L-alanyl-L-leucine [periplasm]

28. L-alanyl-L-leucine transport via ABC system, periplasmatic
   L-alanyl-L-leucine [periplasm] + ATP [cytosol] + Water [cytosol] → ADP [cytosol] + L-alanyl-L-leucine [cytosol] + proton [cytosol] + hydrogenphosphate [cytosol]

29. L-alanyl-L-threonine diffusion extracellular to periplasm
   L-alanyl-L-threonine [extracellular space] ⇌ L-alanyl-L-threonine [periplasm]

30. L-alanyl-L-threonine transport via ABC system, periplasmatic
   L-alanyl-L-threonine [periplasm] + ATP [cytosol] + Water [cytosol] → ADP [cytosol] + L-alanyl-L-threonine [cytosol] + proton [cytosol] + hydrogenphosphate [cytosol]

31. L-alanine diffusion extracellular to periplasm
   L-alanine [extracellular space] ⇌ L-alanine [periplasm]

32. L-Alanine Reversible Transport via Proton Symport, periplasmatic
   L-alanine [periplasm] + proton [periplasm] ⇌ L-alanine [cytosol] + proton [cytosol]

33. D-Arabinose diffusion extracellular to periplasm
   D-Arabinose [extracellular space] ⇌ D-Arabinose [periplasm]

34. D-Arabinose transport via proton symport, periplasmatic
   D-Arabinose [periplasm] + proton [periplasm] ⇌ D-Arabinose [cytosol] + proton [cytosol]

35. L-arabinose diffusion extracellular to periplasm
   L-arabinose [extracellular space] ⇌ L-arabinose [periplasm]

36. L-arabinose transport via ABC system, periplasmatic, EC 3.6.3.17
   L-arabinose [periplasm] + ATP [cytosol] + Water [cytosol] → ADP [cytosol] + L-arabinose [cytosol] + proton [cytosol] + hydrogenphosphate [cytosol]

37. Arbutin diffusion extracellular to periplasm
   Arbutin [extracellular space] ⇌ Arbutin [periplasm]

38. arbutin transport via PEP:Pyr PTS, periplasmatic
   Arbutin [periplasm] + Phosphoenolpyruvate [cytosol] → Arbutin 6-phosphate [cytosol] + Pyruvate [cytosol]

39. L-arginine diffusion extracellular to periplasm
   L-arginine [extracellular space] ⇌ L-arginine [periplasm]

40. L arginine transport in via proton symport, periplasmatic
   L-arginine [periplasm] + proton [periplasm] → L-arginine [cytosol] + proton [cytosol]

41. Y+Lat2 Utilized Transport, periplasmatic
   L-arginine [periplasm] + Ornithine [cytosol] ⇌ L-arginine [cytosol] + Ornithine [periplasm]

42. Ornithine diffusion extracellular to periplasm
   Ornithine [extracellular space] ⇌ Ornithine [periplasm]

43. Arsenobetaine diffusion extracellular to periplasm
   Arsenobetaine [extracellular space] ⇌ Arsenobetaine [periplasm]

44. arsenobetaine transport in via proton symport, periplasmatic
   Arsenobetaine [periplasm] + proton [periplasm] ⇌ Arsenobetaine [cytosol] + proton [cytosol]

45. L-aspartate diffusion extracellular to periplasm
   L-aspartate [extracellular space] ⇌ L-aspartate [periplasm]

46. L-aspartate reversible transport via proton symport, periplasmatic
   L-aspartate [periplasm] + proton [periplasm] ⇌ L-aspartate [cytosol] + proton [cytosol]

47. Biotin diffusion extracellular to periplasm
   Biotin [extracellular space] ⇌ Biotin [periplasm]

48. Biotin transport via ABC system, periplasmatic
   ATP [cytosol] + Biotin [periplasm] + Water [cytosol] → ADP [cytosol] + Biotin [cytosol] + proton [cytosol] + hydrogenphosphate [cytosol]

49. butyrate diffusion extracellular to periplasm
   Butyrate [extracellular space] ⇌ Butyrate [periplasm]

50. Butyrate Transport via Proton Symport, Reversible, periplasmatic
   Butyrate [periplasm] + proton [periplasm] ⇌ Butyrate [cytosol] + proton [cytosol]

51. calcium(2+) diffusion extracellular to periplasm, EC 3.6.3.8
   calcium(2+) [extracellular space] ⇌ calcium(2+) [periplasm]

52. Calcium transport via proton antiport, irreversible, periplasmatic
   calcium(2+) [periplasm] + proton [cytosol] → calcium(2+) [cytosol] + proton [periplasm]

53. Cob(I)alamin diffusion extracellular to periplasm
   Cob(I)alamin [extracellular space] ⇌ Cob(I)alamin [periplasm]

54. Cob(1)alamin transport via ABC system, periplasmatic, EC 3.6.3.33
   ATP [cytosol] + Cob(I)alamin [periplasm] + Water [cytosol] → ADP [cytosol] + Cob(I)alamin [cytosol] + proton [cytosol] + hydrogenphosphate [cytosol]

55. Cob(II)alamin diffusion extracellular to periplasm
   Cob(II)alamin [extracellular space] ⇌ Cob(II)alamin [periplasm]

56. Cob(II)alamin transport via ABC system, periplasmatic
   ATP [cytosol] + Cob(II)alamin [periplasm] + Water [cytosol] → ADP [cytosol] + Cob(II)alamin [cytosol] + proton [cytosol] + hydrogenphosphate [cytosol]

57. cadmium transport out via ABC system, periplasmatic
   ATP [cytosol] + Cadmium [cytosol] + Water [cytosol] → ADP [cytosol] + Cadmium [periplasm] + proton [cytosol] + hydrogenphosphate [cytosol]

58. Cadmium diffusion extracellular to periplasm
   Cadmium [extracellular space] ⇌ Cadmium [periplasm]

59. L-cysteinylglycine diffusion extracellular to periplasm
   L-cysteinylglycine [extracellular space] ⇌ L-cysteinylglycine [periplasm]

60. L-cysteinylglycine transport via ABC system, periplasmatic
   ATP [cytosol] + L-cysteinylglycine [periplasm] + Water [cytosol] → ADP [cytosol] + L-cysteinylglycine [cytosol] + proton [cytosol] + hydrogenphosphate [cytosol]

61. Chloride diffusion extracellular to periplasm
   Chloride [extracellular space] ⇌ Chloride [periplasm]

62. Major Facilitator(MFS) TCDB:2.A.1.14.6, periplasmatic
   Chloride [periplasm] ⇌ Chloride [cytosol]

63. carbon dioxide diffusion extracellular to periplasm
   Carbon dioxide [extracellular space] ⇌ Carbon dioxide [periplasm]

64. CO2 Transporter via Diffusion, periplasmatic
   Carbon dioxide [periplasm] ⇌ Carbon dioxide [cytosol]

65. Co2+ diffusion extracellular to periplasm
   Co2+ [extracellular space] ⇌ Co2+ [periplasm]

66. cobalt transport in/out via permease (no H+), periplasmatic
   Co2+ [cytosol] ⇌ Co2+ [periplasm]

67. chromate transport out via proton antiport, periplasmatic
   chromate [cytosol] + proton [periplasm] ⇌ chromate [periplasm] + proton [cytosol]

68. chromate diffusion extracellular to periplasm
   chromate [extracellular space] ⇌ chromate [periplasm]

69. Cu2+ diffusion extracellular to periplasm
   Cu2+ [extracellular space] ⇌ Cu2+ [periplasm]

70. Copper transport via ABC system, periplasmatic
   ATP [cytosol] + Cu2+ [periplasm] + Water [cytosol] → ADP [cytosol] + Cu2+ [cytosol] + proton [cytosol] + hydrogenphosphate [cytosol]

71. Copper export via ATPase, periplasmatic
   ATP [cytosol] + Cu2+ [cytosol] + Water [cytosol] → ADP [cytosol] + Cu2+ [periplasm] + proton [cytosol] + hydrogenphosphate [cytosol]

72. Gemcitabine diffusion extracellular to periplasm
   Gemcitabine [extracellular space] ⇌ Gemcitabine [periplasm]

73. Gemcitabine (2,2-difluorodeoxycytidine) Purine nucleoside ABC transporter, periplasmatic
   ATP [cytosol] + Gemcitabine [periplasm] + Water [cytosol] → ADP [cytosol] + Gemcitabine [cytosol] + proton [cytosol] + hydrogenphosphate [cytosol]

74. 2,2-Difluorodeoxyuridine export, periplasmatic
   2,2-Difluorodeoxyuridine [cytosol] → 2,2-Difluorodeoxyuridine [periplasm]

75. 2,2-Difluorodeoxyuridine diffusion extracellular to periplasm
   2,2-Difluorodeoxyuridine [extracellular space] ⇌ 2,2-Difluorodeoxyuridine [periplasm]

76. 2-deoxy-D-ribose diffusion extracellular to periplasm
   2-deoxy-D-ribose [extracellular space] ⇌ 2-deoxy-D-ribose [periplasm]

77. Deoxyribose transport via ABC system, periplasmatic
   ATP [cytosol] + 2-deoxy-D-ribose [periplasm] + Water [cytosol] → ADP [cytosol] + 2-deoxy-D-ribose [cytosol] + proton [cytosol] + hydrogenphosphate [cytosol]

78. ethanol diffusion extracellular to periplasm
   Ethanol [extracellular space] ⇌ Ethanol [periplasm]

79. ethanol reversible transport via proton symport, periplasmatic
   Ethanol [periplasm] + proton [periplasm] ⇌ Ethanol [cytosol] + proton [cytosol]

80. Fe2+ diffusion extracellular to periplasm
   Fe2+ [extracellular space] ⇌ Fe2+ [periplasm]

81. iron (II) transport via ABC system, periplasmatic
   ATP [cytosol] + Fe2+ [periplasm] + Water [cytosol] → ADP [cytosol] + Fe2+ [cytosol] + proton [cytosol] + hydrogenphosphate [cytosol]

82. Fe3+ diffusion extracellular to periplasm
   Fe3+ [extracellular space] ⇌ Fe3+ [periplasm]

83. iron (III) transport via ABC system, periplasmatic, EC 3.6.3.30
   ATP [cytosol] + Fe3+ [periplasm] + Water [cytosol] → ADP [cytosol] + Fe3+ [cytosol] + proton [cytosol] + hydrogenphosphate [cytosol]

84. Folate diffusion extracellular to periplasm
   Folate [extracellular space] ⇌ Folate [periplasm]

85. FOLt, periplasmatic
   Folate [periplasm] + proton [periplasm] ⇌ Folate [cytosol] + proton [cytosol]

86. D-Fructose diffusion extracellular to periplasm
   D-Fructose [extracellular space] ⇌ D-Fructose [periplasm]

87. D-fructose transport via PEP:Pyr PTS, periplasmatic
   D-Fructose [periplasm] + Phosphoenolpyruvate [cytosol] → D-Fructose 1-phosphate [cytosol] + Pyruvate [cytosol]

88. Fumarate diffusion extracellular to periplasm
   Fumarate [extracellular space] ⇌ Fumarate [periplasm]

89. fumarate reversible transport via symport, periplasmatic
   Fumarate [periplasm] + proton [periplasm] ⇌ Fumarate [cytosol] + proton [cytosol]

90. galactitol diffusion extracellular to periplasm
   galactitol [extracellular space] ⇌ galactitol [periplasm]

91. Galactitol transport via PEP:Pyr PTS, periplasmatic
   galactitol [periplasm] + Phosphoenolpyruvate [cytosol] → Galactitol 1-phosphate [cytosol] + Pyruvate [cytosol]

92. D-Galactose diffusion extracellular to periplasm
   D-Galactose [extracellular space] ⇌ D-Galactose [periplasm]

93. D-galactose transport via ABC system, periplasmatic, EC 3.6.3.17
   ATP [cytosol] + D-Galactose [periplasm] + Water [cytosol] → ADP [cytosol] + D-Galactose [cytosol] + proton [cytosol] + hydrogenphosphate [cytosol]

94. Galactose Transport (Uniport), periplasmatic
   D-Galactose [periplasm] ⇌ D-Galactose [cytosol]

95. D-Glucosamine diffusion extracellular to periplasm
   D-Glucosamine [extracellular space] ⇌ D-Glucosamine [periplasm]

96. D-glucosamine transport via PEP:Pyr PTS, periplasmatic
   D-Glucosamine [periplasm] + Phosphoenolpyruvate [cytosol] → D-Glucosamine 6-phosphate [cytosol] + Pyruvate [cytosol]

97. D-glucose diffusion extracellular to periplasm
   D-glucose [extracellular space] ⇌ D-glucose [periplasm]

98. D-glucose transport via ABC system, periplasmatic, EC 3.6.3.17
   ATP [cytosol] + D-glucose [periplasm] + Water [cytosol] → ADP [cytosol] + D-glucose [cytosol] + proton [cytosol] + hydrogenphosphate [cytosol]

99. D-glucose transport via PEP:Pyr PTS, periplasmatic
   D-glucose [periplasm] + Phosphoenolpyruvate [cytosol] → D-Glucose 6-phosphate [cytosol] + Pyruvate [cytosol]

100. Glutarate diffusion extracellular to periplasm
   Glutarate [extracellular space] ⇌ Glutarate [periplasm]

101. Glutarate transport via proton symport, reversible, periplasmatic
   Glutarate [periplasm] + proton [periplasm] ⇌ Glutarate [cytosol] + proton [cytosol]

102. L-glutamate diffusion extracellular to periplasm
   L-glutamate [extracellular space] ⇌ L-glutamate [periplasm]

103. L-glutamate transport via proton symport, reversible, periplasmatic
   L-glutamate [periplasm] + proton [periplasm] ⇌ L-glutamate [cytosol] + proton [cytosol]

104. Na+/glutamate symport (reversible), periplasmatic
   L-glutamate [periplasm] + Sodium [periplasm] ⇌ L-glutamate [cytosol] + Sodium [cytosol]

105. Glycyl-L-asparagine diffusion extracellular to periplasm
   Glycyl-L-asparagine [extracellular space] ⇌ Glycyl-L-asparagine [periplasm]

106. Glycyl-L-asparagine transport via ABC system, periplasmatic
   ATP [cytosol] + Glycyl-L-asparagine [periplasm] + Water [cytosol] → ADP [cytosol] + Glycyl-L-asparagine [cytosol] + proton [cytosol] + hydrogenphosphate [cytosol]

107. Glycyl-L-aspartate diffusion extracellular to periplasm
   Glycyl-L-aspartate [extracellular space] ⇌ Glycyl-L-aspartate [periplasm]

108. Glycyl-L-aspartate transport via ABC system, periplasmatic
   ATP [cytosol] + Glycyl-L-aspartate [periplasm] + Water [cytosol] → ADP [cytosol] + Glycyl-L-aspartate [cytosol] + proton [cytosol] + hydrogenphosphate [cytosol]

109. glycine betaine diffusion extracellular to periplasm
   glycine betaine [extracellular space] ⇌ glycine betaine [periplasm]

110. Glycine betaine transport via proton symport, reversible, periplasmatic
   glycine betaine [periplasm] + proton [periplasm] ⇌ glycine betaine [cytosol] + proton [cytosol]

111. Gly-Cys diffusion extracellular to periplasm
   Gly-Cys [extracellular space] ⇌ Gly-Cys [periplasm]

112. Gly-Cys ABC transporter, periplasmatic
   ATP [cytosol] + Gly-Cys [periplasm] + Water [cytosol] → ADP [cytosol] + Gly-Cys [cytosol] + proton [cytosol] + hydrogenphosphate [cytosol]

113. Glycyl-L-glutamine diffusion extracellular to periplasm
   Glycyl-L-glutamine [extracellular space] ⇌ Glycyl-L-glutamine [periplasm]

114. Glycyl-L-glutamine transport via ABC system, periplasmatic
   ATP [cytosol] + Glycyl-L-glutamine [periplasm] + Water [cytosol] → ADP [cytosol] + Glycyl-L-glutamine [cytosol] + proton [cytosol] + hydrogenphosphate [cytosol]

115. Glycyl-L-glutamate diffusion extracellular to periplasm
   Glycyl-L-glutamate [extracellular space] ⇌ Glycyl-L-glutamate [periplasm]

116. Glycyl-L-glutamate transport via ABC system, periplasmatic
   ATP [cytosol] + Glycyl-L-glutamate [periplasm] + Water [cytosol] → ADP [cytosol] + Glycyl-L-glutamate [cytosol] + proton [cytosol] + hydrogenphosphate [cytosol]

117. Glycylleucine diffusion extracellular to periplasm
   Glycylleucine [extracellular space] ⇌ Glycylleucine [periplasm]

118. Transport of Glycylleucine by the Apical Pept1 Amino Acid Transporters, periplasmatic
   Glycylleucine [periplasm] + proton [periplasm] → Glycylleucine [cytosol] + proton [cytosol]

119. Glycyl-L-methionine diffusion extracellular to periplasm
   Glycyl-L-methionine [extracellular space] ⇌ Glycyl-L-methionine [periplasm]

120. Glycyl-L-methionine transport via ABC system, periplasmatic
   ATP [cytosol] + Glycyl-L-methionine [periplasm] + Water [cytosol] → ADP [cytosol] + Glycyl-L-methionine [cytosol] + proton [cytosol] + hydrogenphosphate [cytosol]

121. Glycylphenylalanine diffusion extracellular to periplasm
   Glycylphenylalanine [extracellular space] ⇌ Glycylphenylalanine [periplasm]

122. Glycyl-L-phenylalanine transport via ABC system, periplasmatic
   ATP [cytosol] + Glycylphenylalanine [periplasm] + Water [cytosol] → ADP [cytosol] + Glycylphenylalanine [cytosol] + proton [cytosol] + hydrogenphosphate [cytosol]

123. Glycylproline diffusion extracellular to periplasm
   Glycylproline [extracellular space] ⇌ Glycylproline [periplasm]

124. Glycyl-L-proline transport via ABC system, periplasmatic
   ATP [cytosol] + Glycylproline [periplasm] + Water [cytosol] → ADP [cytosol] + Glycylproline [cytosol] + proton [cytosol] + hydrogenphosphate [cytosol]

125. Glycyl-L-tyrosine diffusion extracellular to periplasm
   Glycyl-L-tyrosine [extracellular space] ⇌ Glycyl-L-tyrosine [periplasm]

126. Glycyl-L-tyrosine transport via ABC system, periplasmatic
   ATP [cytosol] + Glycyl-L-tyrosine [periplasm] + Water [cytosol] → ADP [cytosol] + Glycyl-L-tyrosine [cytosol] + proton [cytosol] + hydrogenphosphate [cytosol]

127. Glycine diffusion extracellular to periplasm
   Glycine [extracellular space] ⇌ Glycine [periplasm]

128. glycine reversible transport via sodium symport, periplasmatic
   Glycine [periplasm] + Sodium [periplasm] ⇌ Glycine [cytosol] + Sodium [cytosol]

129. Water diffusion extracellular to periplasm
   Water [extracellular space] ⇌ Water [periplasm]

130. H2O Transport via Diffusion, periplasmatic
   Water [periplasm] ⇌ Water [cytosol]

131. Mercury (Hg+2) ABC transporter, periplasmatic
   ATP [cytosol] + Water [cytosol] + Hg2+ [cytosol] → ADP [cytosol] + proton [cytosol] + Hg2+ [periplasm] + hydrogenphosphate [cytosol]

132. Hg2+ diffusion extracellular to periplasm
   Hg2+ [extracellular space] ⇌ Hg2+ [periplasm]

133. L-histidine diffusion extracellular to periplasm
   L-histidine [extracellular space] ⇌ L-histidine [periplasm]

134. L-histidine reversible transport via proton symport, periplasmatic
   proton [periplasm] + L-histidine [periplasm] ⇌ proton [cytosol] + L-histidine [cytosol]

135. Hypoxanthine diffusion extracellular to periplasm
   Hypoxanthine [extracellular space] ⇌ Hypoxanthine [periplasm]

136. Hypoxanthine Transport, periplasmatic
   Hypoxanthine [periplasm] ⇌ Hypoxanthine [cytosol]

137. proton diffusion extracellular to periplasm
   proton [extracellular space] ⇌ proton [periplasm]

138. L-isoleucine diffusion extracellular to periplasm
   L-isoleucine [extracellular space] ⇌ L-isoleucine [periplasm]

139. L-isoleucine reversible transport via proton symport, periplasmatic
   proton [periplasm] + L-isoleucine [periplasm] ⇌ proton [cytosol] + L-isoleucine [cytosol]

140. Indole diffusion extracellular to periplasm
   Indole [extracellular space] ⇌ Indole [periplasm]

141. Indole transport via proton symport, reversible, periplasmatic
   proton [periplasm] + Indole [periplasm] ⇌ proton [cytosol] + Indole [cytosol]

142. Chicory inulin, 30 monosaccharide units (29 fru, 1 glc) on average diffusion extracellular to periplasm
   Chicory inulin [extracellular space] ⇌ Chicory inulin [periplasm]

143. Inulin import through ABC transport system, periplasmatic
   ATP [cytosol] + Water [cytosol] + Chicory inulin [periplasm] → ADP [cytosol] + proton [cytosol] + Chicory inulin [cytosol] + hydrogenphosphate [cytosol]

144. potassium diffusion extracellular to periplasm
   potassium [extracellular space] ⇌ potassium [periplasm]

145. potassium transport via uniport reversible (facilitated diffusion), periplasmatic
   potassium [periplasm] ⇌ potassium [cytosol]

146. potassium proton antiporter irreversible, periplasmatic
   proton [periplasm] + potassium [cytosol] → proton [cytosol] + potassium [periplasm]

147. Lactulose diffusion extracellular to periplasm
   Lactulose [extracellular space] ⇌ Lactulose [periplasm]

148. Lactulose transport via proton symport, periplasmatic
   proton [periplasm] + Lactulose [periplasm] ⇌ proton [cytosol] + Lactulose [cytosol]

149. D-lactate diffusion extracellular to periplasm
   D-lactate [extracellular space] ⇌ D-lactate [periplasm]

150. D-Lactate Transport via Proton Symport, periplasmatic
   proton [periplasm] + D-lactate [periplasm] ⇌ proton [cytosol] + D-lactate [cytosol]

151. L-lactate diffusion extracellular to periplasm
   L-lactate [extracellular space] ⇌ L-lactate [periplasm]

152. L-Lactate Reversible Transport via Proton Symport, periplasmatic
   proton [periplasm] + L-lactate [periplasm] ⇌ proton [cytosol] + L-lactate [cytosol]

153. L-leucine diffusion extracellular to periplasm
   L-leucine [extracellular space] ⇌ L-leucine [periplasm]

154. L-leucine reversible transport via proton symport, periplasmatic
   proton [periplasm] + L-leucine [periplasm] ⇌ proton [cytosol] + L-leucine [cytosol]

155. L-lysine diffusion extracellular to periplasm
   L-lysine [extracellular space] ⇌ L-lysine [periplasm]

156. L-lysine transport via ABC system, periplasmatic, EC 3.6.3.21
   ATP [cytosol] + Water [cytosol] + L-lysine [periplasm] → ADP [cytosol] + proton [cytosol] + L-lysine [cytosol] + hydrogenphosphate [cytosol]

157. Valeric Acid diffusion extracellular to periplasm
   Valeric Acid [extracellular space] ⇌ Valeric Acid [periplasm]

158. Valerate Transport via Proton Symport, Reversible, periplasmatic
   Valeric Acid [periplasm] + proton [periplasm] ⇌ Valeric Acid [cytosol] + proton [cytosol]

159. Maltohexaose diffusion extracellular to periplasm
   Maltohexaose [extracellular space] ⇌ Maltohexaose [periplasm]

160. maltohexaose transport via ABC system, periplasmatic
   ATP [cytosol] + Water [cytosol] + Maltohexaose [periplasm] → ADP [cytosol] + proton [cytosol] + Maltohexaose [cytosol] + hydrogenphosphate [cytosol]

161. maltotriose diffusion extracellular to periplasm
   maltotriose [extracellular space] ⇌ maltotriose [periplasm]

162. Maltotriose transport via ABC system, periplasmatic, EC 3.6.3
   ATP [cytosol] + Water [cytosol] + maltotriose [periplasm] → ADP [cytosol] + proton [cytosol] + maltotriose [cytosol] + hydrogenphosphate [cytosol]

163. Maltose diffusion extracellular to periplasm
   Maltose [extracellular space] ⇌ Maltose [periplasm]

164. maltose transport via ABC system, periplasmatic, EC 3.6.3.19
   ATP [cytosol] + Water [cytosol] + Maltose [periplasm] → ADP [cytosol] + proton [cytosol] + Maltose [cytosol] + hydrogenphosphate [cytosol]

165. maltose transport via PEP:Pyr PTS, periplasmatic
   Maltose [periplasm] + Phosphoenolpyruvate [cytosol] → Maltose 6-phosphate [cytosol] + Pyruvate [cytosol]

166. D-Mannose diffusion extracellular to periplasm
   D-Mannose [extracellular space] ⇌ D-Mannose [periplasm]

167. mannose transport via ABC transporter, periplasmatic
   ATP [cytosol] + Water [cytosol] + D-Mannose [periplasm] → ADP [cytosol] + proton [cytosol] + D-Mannose [cytosol] + hydrogenphosphate [cytosol]

168. D-mannose transport via PEP:Pyr PTS, periplasmatic
   D-Mannose [periplasm] + Phosphoenolpyruvate [cytosol] → D-Mannose 6-phosphate [cytosol] + Pyruvate [cytosol]

169. L-methionyl-L-alanine diffusion extracellular to periplasm
   L-methionyl-L-alanine [extracellular space] ⇌ L-methionyl-L-alanine [periplasm]

170. L-methionyl-L-alanine transport via ABC system, periplasmatic
   ATP [cytosol] + Water [cytosol] + L-methionyl-L-alanine [periplasm] → ADP [cytosol] + proton [cytosol] + L-methionyl-L-alanine [cytosol] + hydrogenphosphate [cytosol]

171. L-methionine-R-sulfoxide diffusion extracellular to periplasm
   L-methionine-R-sulfoxide [extracellular space] ⇌ L-methionine-R-sulfoxide [periplasm]

172. L-methionine R-oxide transport via ABC system, periplasmatic
   ATP [cytosol] + Water [cytosol] + L-methionine-R-sulfoxide [periplasm] → ADP [cytosol] + proton [cytosol] + L-methionine-R-sulfoxide [cytosol] + hydrogenphosphate [cytosol]

173. L-Methionine Sulfoxide diffusion extracellular to periplasm
   L-Methionine Sulfoxide [extracellular space] ⇌ L-Methionine Sulfoxide [periplasm]

174. L-methionine S-oxide transport via ABC system, periplasmatic
   ATP [cytosol] + Water [cytosol] + L-Methionine Sulfoxide [periplasm] → ADP [cytosol] + proton [cytosol] + L-Methionine Sulfoxide [cytosol] + hydrogenphosphate [cytosol]

175. D-Methionine diffusion extracellular to periplasm
   D-Methionine [extracellular space] ⇌ D-Methionine [periplasm]

176. D-methionine transport via ABC system, periplasmatic
   ATP [cytosol] + Water [cytosol] + D-Methionine [periplasm] → ADP [cytosol] + proton [cytosol] + D-Methionine [cytosol] + hydrogenphosphate [cytosol]

177. L-methionine diffusion extracellular to periplasm
   L-methionine [extracellular space] ⇌ L-methionine [periplasm]

178. L-methionine transport via ABC system, periplasmatic
   ATP [cytosol] + Water [cytosol] + L-methionine [periplasm] → ADP [cytosol] + proton [cytosol] + L-methionine [cytosol] + hydrogenphosphate [cytosol]

179. magnesium diffusion extracellular to periplasm
   magnesium [extracellular space] ⇌ magnesium [periplasm]

180. magnesium transport via ABC system, periplasmatic
   ATP [cytosol] + Water [cytosol] + magnesium [periplasm] → ADP [cytosol] + proton [cytosol] + magnesium [cytosol] + hydrogenphosphate [cytosol]

181. Mn2+ diffusion extracellular to periplasm
   Mn2+ [extracellular space] ⇌ Mn2+ [periplasm]

182. manganese transport via ABC system, periplasmatic
   ATP [cytosol] + Water [cytosol] + Mn2+ [periplasm] → ADP [cytosol] + proton [cytosol] + Mn2+ [cytosol] + hydrogenphosphate [cytosol]

183. D-Mannitol diffusion extracellular to periplasm
   D-Mannitol [extracellular space] ⇌ D-Mannitol [periplasm]

184. mannitol transport via PEP:Pyr PTS, periplasmatic
   D-Mannitol [periplasm] + Phosphoenolpyruvate [cytosol] → D-Mannitol 1-phosphate [cytosol] + Pyruvate [cytosol]

185. Menaquinone 7 diffusion extracellular to periplasm
   Menaquinone 7 [extracellular space] ⇌ Menaquinone 7 [periplasm]

186. Menaquinone secretion (menaquinone 7), periplasmatic
   Menaquinone 7 [periplasm] → Menaquinone 7 [cytosol]

187. Sodium diffusion extracellular to periplasm
   Sodium [extracellular space] ⇌ Sodium [periplasm]

188. Nicotinic acid transport by proton symport reversible, periplasmatic
   proton [cytosol] + Nicotinate [cytosol] ⇌ proton [periplasm] + Nicotinate [periplasm]

189. Nicotinate diffusion extracellular to periplasm
   Nicotinate [extracellular space] ⇌ Nicotinate [periplasm]

190. Sodium Proton Antiporter (H:Na Is 1:1), periplasmatic
   proton [periplasm] + Sodium [cytosol] ⇌ proton [cytosol] + Sodium [periplasm]

191. Transport of Ammonium ion, periplasmatic
   Ammonium [periplasm] ⇌ Ammonium [cytosol]

192. Ammonium diffusion extracellular to periplasm
   Ammonium [extracellular space] ⇌ Ammonium [periplasm]

193. O2 transport in via diffusion, periplasmatic
   O2 [periplasm] → O2 [cytosol]

194. O2 diffusion extracellular to periplasm
   O2 [extracellular space] ⇌ O2 [periplasm]

195. octadecanoate (n-C18:0) diffusion extracellular to periplasm
   octadecanoate (n-C18:0) [extracellular space] ⇌ octadecanoate (n-C18:0) [periplasm]

196. Octadecanoate transport via proton symport, periplasmatic
   proton [periplasm] + octadecanoate (n-C18:0) [periplasm] → proton [cytosol] + octadecanoate (n-C18:0) [cytosol]

197. Lead diffusion extracellular to periplasm
   Lead [extracellular space] ⇌ Lead [periplasm]

198. Lead (Pb+2) ABC transporter, periplasmatic
   ATP [cytosol] + Water [cytosol] + Lead [cytosol] → ADP [cytosol] + proton [cytosol] + Lead [periplasm] + hydrogenphosphate [cytosol]

199. Protoheme diffusion extracellular to periplasm
   Protoheme [extracellular space] ⇌ Protoheme [periplasm]

200. Heme transport via ABC system, periplasmatic
   ATP [cytosol] + Water [cytosol] + Protoheme [periplasm] → ADP [cytosol] + proton [cytosol] + Protoheme [cytosol] + hydrogenphosphate [cytosol]

201. L-phenylalanine diffusion extracellular to periplasm
   L-phenylalanine [extracellular space] ⇌ L-phenylalanine [periplasm]

202. L-phenylalanine reversible transport via proton symport, periplasmatic
   proton [periplasm] + L-phenylalanine [periplasm] ⇌ proton [cytosol] + L-phenylalanine [cytosol]

203. Phosphate Transport In/Out via Three Na+ Symporter, periplasmatic
   3 Sodium [periplasm] + hydrogenphosphate [periplasm] ⇌ 3 Sodium [cytosol] + hydrogenphosphate [cytosol]

204. hydrogenphosphate diffusion extracellular to periplasm
   hydrogenphosphate [extracellular space] ⇌ hydrogenphosphate [periplasm]

205. (R)-Pantothenate diffusion extracellular to periplasm
   (R)-Pantothenate [extracellular space] ⇌ (R)-Pantothenate [periplasm]

206. Pantothenate transport via ECF transporter, periplasmatic
   ATP [cytosol] + Water [cytosol] + (R)-Pantothenate [periplasm] → ADP [cytosol] + proton [cytosol] + hydrogenphosphate [cytosol] + (R)-Pantothenate [cytosol]

207. L-proline diffusion extracellular to periplasm
   L-proline [extracellular space] ⇌ L-proline [periplasm]

208. L-Proline Reversible Transport via Proton Symport, periplasmatic
   proton [periplasm] + L-proline [periplasm] ⇌ proton [cytosol] + L-proline [cytosol]

209. Putrescine diffusion extracellular to periplasm
   Putrescine [extracellular space] ⇌ Putrescine [periplasm]

210. Putrescine-ABC transport, periplasmatic, EC 3.6.3.31
   ATP [cytosol] + Water [cytosol] + Putrescine [periplasm] → ADP [cytosol] + proton [cytosol] + hydrogenphosphate [cytosol] + Putrescine [cytosol]

211. Raffinose diffusion extracellular to periplasm
   Raffinose [extracellular space] ⇌ Raffinose [periplasm]

212. raffinose transport via ABC system (import), periplasmatic
   ATP [cytosol] + Water [cytosol] + Raffinose [periplasm] → ADP [cytosol] + proton [cytosol] + hydrogenphosphate [cytosol] + Raffinose [cytosol]

213. Riboflavin diffusion extracellular to periplasm
   Riboflavin [extracellular space] ⇌ Riboflavin [periplasm]

214. riboflavin transport in via proton symport reversible, periplasmatic
   proton [periplasm] + Riboflavin [periplasm] ⇌ proton [cytosol] + Riboflavin [cytosol]

215. D-ribose diffusion extracellular to periplasm
   D-ribose [extracellular space] ⇌ D-ribose [periplasm]

216. D-ribose transport via ABC system, periplasmatic, EC 3.6.3.17
   ATP [cytosol] + Water [cytosol] + D-ribose [periplasm] → ADP [cytosol] + proton [cytosol] + hydrogenphosphate [cytosol] + D-ribose [cytosol]

217. D-ribose transport out via ABC system, periplasmatic
   ATP [cytosol] + Water [cytosol] + D-ribose [cytosol] → ADP [cytosol] + proton [cytosol] + hydrogenphosphate [cytosol] + D-ribose [periplasm]

218. Salicin diffusion extracellular to periplasm
   Salicin [extracellular space] ⇌ Salicin [periplasm]

219. salicin transport via PEP:Pyr PTS, periplasmatic
   Phosphoenolpyruvate [cytosol] + Salicin [periplasm] → Pyruvate [cytosol] + Salicin 6-phosphate [cytosol]

220. D-glucitol diffusion extracellular to periplasm
   D-glucitol [extracellular space] ⇌ D-glucitol [periplasm]

221. D sorbitol transport via PEPPyr PTS, periplasmatic
   Phosphoenolpyruvate [cytosol] + D-glucitol [periplasm] → Pyruvate [cytosol] + D-Sorbitol 6-phosphate [cytosol]

222. L-serine diffusion extracellular to periplasm
   L-serine [extracellular space] ⇌ L-serine [periplasm]

223. L-serine reversible transport via proton symport, periplasmatic
   proton [periplasm] + L-serine [periplasm] ⇌ proton [cytosol] + L-serine [cytosol]

224. Siroheme diffusion extracellular to periplasm
   Siroheme [extracellular space] ⇌ Siroheme [periplasm]

225. Siroheme transport via ABC system, periplasmatic
   ATP [cytosol] + Water [cytosol] + Siroheme [periplasm] → ADP [cytosol] + proton [cytosol] + hydrogenphosphate [cytosol] + Siroheme [cytosol]

226. sulfate diffusion extracellular to periplasm
   sulfate [extracellular space] ⇌ sulfate [periplasm]

227. sulfate transport in via proton symport, periplasmatic
   proton [periplasm] + sulfate [periplasm] ⇌ proton [cytosol] + sulfate [cytosol]

228. Spermidine diffusion extracellular to periplasm
   Spermidine [extracellular space] ⇌ Spermidine [periplasm]

229. spermidine transport via ABC system, periplasmatic, EC 3.6.3.31
   ATP [cytosol] + Water [cytosol] + Spermidine [periplasm] → ADP [cytosol] + proton [cytosol] + hydrogenphosphate [cytosol] + Spermidine [cytosol]

230. Succinate diffusion extracellular to periplasm
   Succinate [extracellular space] ⇌ Succinate [periplasm]

231. succinate transport via proton symport, periplasmatic
   proton [periplasm] + Succinate [periplasm] ⇌ proton [cytosol] + Succinate [cytosol]

232. Sucrose diffusion extracellular to periplasm
   Sucrose [extracellular space] ⇌ Sucrose [periplasm]

233. sucrose transport via PEP:Pyr PTS, periplasmatic
   Phosphoenolpyruvate [cytosol] + Sucrose [periplasm] → Pyruvate [cytosol] + Sucrose 6-phosphate [cytosol]

234. Thiamin diffusion extracellular to periplasm
   Thiamin [extracellular space] ⇌ Thiamin [periplasm]

235. thiamine transport via ABC system, periplasmatic
   ATP [cytosol] + Water [cytosol] + Thiamin [periplasm] → ADP [cytosol] + proton [cytosol] + hydrogenphosphate [cytosol] + Thiamin [cytosol]

236. Thymidine diffusion extracellular to periplasm
   Thymidine [extracellular space] ⇌ Thymidine [periplasm]

237. Thymidine Transport in via Proton Symport Reversible, periplasmatic
   proton [periplasm] + Thymidine [periplasm] ⇌ proton [cytosol] + Thymidine [cytosol]

238. Trehalose diffusion extracellular to periplasm
   Trehalose [extracellular space] ⇌ Trehalose [periplasm]

239. trehalose transport via PEP:Pyr PTS, periplasmatic, EC 2.7.1.69
   Phosphoenolpyruvate [cytosol] + Trehalose [periplasm] → Pyruvate [cytosol] + alpha,alpha-Trehalose 6-phosphate [cytosol]

240. L-tryptophan diffusion extracellular to periplasm
   L-tryptophan [extracellular space] ⇌ L-tryptophan [periplasm]

241. L-tryptophan reversible transport via proton symport, periplasmatic
   proton [periplasm] + L-tryptophan [periplasm] ⇌ proton [cytosol] + L-tryptophan [cytosol]

242. tetradecanoate (n-C14:0) diffusion extracellular to periplasm
   tetradecanoate (n-C14:0) [extracellular space] ⇌ tetradecanoate (n-C14:0) [periplasm]

243. Tetradecanoate transport via proton symport, periplasmatic
   proton [periplasm] + tetradecanoate (n-C14:0) [periplasm] → proton [cytosol] + tetradecanoate (n-C14:0) [cytosol]

244. L-tyrosine diffusion extracellular to periplasm
   L-tyrosine [extracellular space] ⇌ L-tyrosine [periplasm]

245. L-tyrosine reversible transport via proton symport, periplasmatic
   proton [periplasm] + L-tyrosine [periplasm] ⇌ proton [cytosol] + L-tyrosine [cytosol]

246. L-valine diffusion extracellular to periplasm
   L-valine [extracellular space] ⇌ L-valine [periplasm]

247. L-valine reversible transport via proton symport, periplasmatic
   proton [periplasm] + L-valine [periplasm] ⇌ proton [cytosol] + L-valine [cytosol]

248. Zinc diffusion extracellular to periplasm
   Zinc [extracellular space] ⇌ Zinc [periplasm]

249. zinc transport via ABC system, periplasmatic, EC 3.6.3.5
   ATP [cytosol] + Water [cytosol] + Zinc [periplasm] → ADP [cytosol] + proton [cytosol] + hydrogenphosphate [cytosol] + Zinc [cytosol]

Subsystem: Transport, periplasmatic